MapMan bin: Photosynthesis > photophosphorylation > chlororespiration > NADH dehydrogenase-like (NDH) complex > subcomplex B > component PnsB4/NDF6
Species: Vaccinium macrocarpon
Database: MapMan bin assignment (PLAZA 5.0)
Identifier: 1.1.8.1.3.4
Parent bin: Photosynthesis > photophosphorylation > chlororespiration > NADH dehydrogenase-like (NDH) complex > subcomplex B

Genes assigned to this bin (1):
- vmacro17532
